D-gluconate degradation in Cnemophilus loriae

Class: Carbohydrate acid metabolism. Proteins placed by automatic annotation (unreviewed entries).

Member: gluconokinase (EC 2.7.1.12). Genes: Idnk (CNELOR_R14992, A0A7K8B7L9)
  D-gluconate + ATP = 6-phospho-D-gluconate + ADP + H(+) [RHEA:19433]
